A KEGG organism pathway
Organism: Spiribacter salinus (Prokaryotes > Bacteria > other Gammaproteobacteria > Spiribacter)
Genes are placed on KEGG's reference pathway by orthology. The organism may not use every step.

Genes
- secY (SPISAL_07375): preprotein translocase subunit SecY [K03076]
- SPISAL_07540: preprotein translocase subunit SecE [K03073]
- secG (SPISAL_03090): preprotein translocase subunit SecG [K03075]
- secD (SPISAL_02935): preprotein translocase subunit SecD [K03072]
- SPISAL_02940: protein-export membrane protein SecF [K03074]
- SPISAL_02930: protein translocase subunit yajC [K03210]
- SPISAL_08440: protein translocase subunit yidC [K03217]
- SPISAL_06785: protein translocase subunit secA [K03070; EC 7.4.2.8]
- SPISAL_00070: preprotein translocase subunit SecB [K03071]
- SPISAL_06365: signal recognition particle protein [K03106; EC 3.6.5.4]
- SPISAL_01085: signal recognition particle-docking protein FtsY [K03110]
- SPISAL_00360: twin arginine-targeting protein translocase [K03116]
- SPISAL_00365: twin arginine-targeting protein translocase TatB [K03117]
- SPISAL_00370: Sec-independent protein translocase TatC [K03118]
- SPISAL_05495: signal peptidase I [K03100; EC 3.4.21.89]
- lspA (SPISAL_06700): lipoprotein signal peptidase [K03101; EC 3.4.23.36]

Name of this pathway: Protein export - Spiribacter salinus
KEGG pathway ssal03060
Class: Genetic Information Processing > Folding, sorting and degradation
